Organism: Marchantia polymorpha
Source: MapMan bin assignment (PLAZA 5.0)

Genes assigned to this bin (1):
- Mapoly0141s0032

MapMan bin: RNA processing > organelle machinery > pre-mRNA splicing > plastidial RNA splicing > group-II intron splicing > CRS2-CAF splicing factor complexes > component CAF
Identifier: 16.11.4.1.1.9.2
Parent bin: RNA processing > organelle machinery > pre-mRNA splicing > plastidial RNA splicing > group-II intron splicing > CRS2-CAF splicing factor complexes
